DNA replication in Gibbsiella quercinecans

Class: Genetic information processing. Proteins placed by automatic annotation (unreviewed entries).

Member: ribonucleoside-diphosphate reductase (EC 1.17.4.1). Genes: AWC35_17080 (A0A250B496), AWC35_17085 (A0A250B4B9), AWC35_19885 (A0A250B5R2)
  a 2'-deoxyribonucleoside 5'-diphosphate + [thioredoxin]-disulfide + H2O = a ribonucleoside 5'-diphosphate + [thioredoxin]-dithiol [RHEA:23252]
Other members. Genes: AWC35_19880 (A0A250B5P4)
